# RNA processing > RNA 3'-end processing > snRNA maturation > DSP snRNA processing complex > component DSP3/SIEL

Organism: Avicennia marina
Source: MapMan bin assignment (PLAZA 5.0)

Genes assigned to this bin (1):
- MSTRG.5539

Identifier: 16.3.2.1.3
Parent bin: RNA processing > RNA 3'-end processing > snRNA maturation > DSP snRNA processing complex
